sucrose degradation II (sucrose synthase)

Organism: Zea mays M37W
Source: MaizeGDB_E2P2_M37W E2P2 pathway table (computationally predicted pathway/genome database)

Identifier: PWY-3801
Pathway class: Sucrose Degradation
Linked pathways: β-D-fructofuranose 6-phosphate -> glycolysis II (from fructose 6-phosphate)
Expected taxonomic range: Cyanobacteriota; Viridiplantae
Evidence in the reference record: experimental

Summary (from the reference record of this pathway):
Oxygen deprivation is a primary stress in plants subjected to flooding. Under low oxygen tensions, plants modify several aspects of their metabolism, in particular by shifting from respiratory to fermentative energy production. Increased activity of the ethanol fermentation pathway from pyruvate allows reoxidation of NADH produced in glycolysis, thus enabling the plant to generate ATP independent of oxidative phosphorylation [PMID 11787018]. Anaerobic treatment of maize seedling was shown to drastically alter the profile of total protein synthesis. In an anaerobic environment 20 proteins, which account for more than 70% of the total translation, are selectively synthesized [PMID 7418006]. Most of the anaerobic proteins identified were found to be enzymes of glycolysis or sugar-phosphate metabolism: sucrose synthase, aldolase, pyruvate decarboxylase, enolase, glucose-6-phosphate isomerase, glyceraldehyde-3-phosphate dehydrogenase, alcohol dehydrogenase [PMID 12509333]. Under anaerobic conditions, sucrose is mobilized from several other pathways to enter glycolysis via its conversion to glucose and fructose. Whereas in an aerobic environment the end-product of glycolysis: pyruvate, is metabolized into acetyl-CoA and carbon dioxide, under anaerobic conditions, pyruvate is metabolized to form either lactate or ethanol. Evidence suggests that the reduction of pyruvate to lactate by lactate dehydrogenase is a minor pathway. Indeed, the lowering of pH concomitant to lactate accumulation is likely to switch off lactate production whilst activating pyruvate decarboxylase involved in the conversion of pyruvate to acetaldehyde, in turn metabolized to ethanol by alcohol dehydrogenase.

Reaction steps:
1. sucrose + UDP + H+ => UDP-α-D-glucose + β-D-fructofuranose (EC 2.4.1.13; SUCROSE-SYNTHASE-RXN)
   enzyme: sucrose synthase, encoded by Zm00032ab016710, Zm00032ab037000, Zm00032ab128170, Zm00032ab182990, Zm00032ab196960, Zm00032ab229920, Zm00032ab236420, Zm00032ab273170, Zm00032ab366730, Zm00032ab385900, Zm00032ab390050, Zm00032ab409540, Zm00032ab429640
2. UDP-α-D-glucose + diphosphate <=> α-D-glucopyranose 1-phosphate + UTP + H+ (EC 2.7.7.64, 2.7.7.9; GLUC1PURIDYLTRANS-RXN)
   enzyme: UTP-monosaccharide-1-phosphate uridylyltransferase, encoded by Zm00032ab087530, Zm00032ab091830, Zm00032ab234450, Zm00032ab245140, Zm00032ab245150, Zm00032ab284520
3. α-D-glucopyranose 1-phosphate <=> D-glucopyranose 6-phosphate (EC 5.4.2.2; PHOSPHOGLUCMUT-RXN)
   enzyme: phosphoglucomutase (alpha-D-glucose-1,6-bisphosphate-dependent), encoded by Zm00032ab057230, Zm00032ab164500, Zm00032ab223650, Zm00032ab268420, Zm00032ab276920, Zm00032ab319580, Zm00032ab322350
4. α-D-glucose 6-phosphate <=> β-D-fructofuranose 6-phosphate (EC 5.3.1.9; PGLUCISOM-RXN)
   enzyme: glucose-6-phosphate isomerase, encoded by Zm00032ab061530, Zm00032ab104310, Zm00032ab330080, Zm00032ab411320
5. β-D-fructofuranose + ATP => H+ + β-D-fructofuranose 6-phosphate + ADP (EC 2.7.1.4; FRUCTOKINASE-RXN)
   enzyme: fructokinase, encoded by Zm00032ab052440, Zm00032ab148850, Zm00032ab151730, Zm00032ab240820, Zm00032ab270020, Zm00032ab381740, Zm00032ab388040, Zm00032ab420520
   follows step 1

Genes (38): Zm00032ab016710, Zm00032ab037000, Zm00032ab128170, Zm00032ab182990, Zm00032ab196960, Zm00032ab229920, Zm00032ab236420, Zm00032ab273170, Zm00032ab366730, Zm00032ab385900, Zm00032ab390050, Zm00032ab409540, Zm00032ab429640, Zm00032ab087530, Zm00032ab091830, Zm00032ab234450, Zm00032ab245140, Zm00032ab245150, Zm00032ab284520, Zm00032ab057230, Zm00032ab164500, Zm00032ab223650, Zm00032ab268420, Zm00032ab276920, Zm00032ab319580, Zm00032ab322350, Zm00032ab061530, Zm00032ab104310, Zm00032ab330080, Zm00032ab411320, Zm00032ab052440, Zm00032ab148850, Zm00032ab151730, Zm00032ab240820, Zm00032ab270020, Zm00032ab381740, Zm00032ab388040, Zm00032ab420520
